O-Antigen nucleotide sugar biosynthesis - Dietzia psychralcaliphila
KEGG pathway dpc00541
Organism: Dietzia psychralcaliphila (Prokaryotes > Bacteria > Actinomycetota > Dietzia)
Genes are placed on KEGG's reference pathway by orthology. The organism may not use every step.
Class: Metabolism > Glycan biosynthesis and metabolism

dTDP-L-Rha biosynthesis, Glc-1P => dTDP-L-Rha (module M00793, complete in this genome):
1. D-Glucose 1-phosphate => dTDP-glucose. dTTP + D-Glucose 1-phosphate <=> Diphosphate + dTDP-glucose (R02328, EC 2.7.7.24). Catalysed by glucose-1-phosphate thymidylyltransferase: A6048_11310, A6048_13095.
2. dTDP-glucose => dTDP-4-oxo-6-deoxy-D-glucose. dTDP-glucose <=> dTDP-4-oxo-6-deoxy-D-glucose + H2O (R06513, EC 4.2.1.46). Catalysed by dTDP-glucose 4,6-dehydratase: A6048_13100.
3. dTDP-4-oxo-6-deoxy-D-glucose <=> dTDP-4-dehydro-beta-L-rhamnose (R06514, EC 5.1.3.13). Catalysed by dTDP-4-dehydrorhamnose 3,5-epimerase: A6048_13065.
4. dTDP-4-dehydro-beta-L-rhamnose => dTDP-L-rhamnose. dTDP-L-rhamnose + NADP+ <=> dTDP-4-dehydro-beta-L-rhamnose + NADPH + H+ (R02777, EC 1.1.1.133). Catalysed by dTDP-4-dehydrorhamnose reductase: A6048_13090.

Further reactions:
  UDP-glucose => UDP-glucuronate. UDP-glucose + H2O + 2 NAD+ <=> UDP-glucuronate + 2 NADH + 2 H+ (R00286, EC 1.1.1.22). Catalysed by UDPglucose 6-dehydrogenase: A6048_15190.
  D-Mannose 1-phosphate <=> GDP-mannose. GTP + D-Mannose 1-phosphate <=> Diphosphate + GDP-mannose (R00885, EC 2.7.7.13). Catalysed by mannose-1-phosphate guanylyltransferase: A6048_04605.
  D-Glucose 1-phosphate <=> UDP-glucose. UTP + D-Glucose 1-phosphate <=> Diphosphate + UDP-glucose (R00289, EC 2.7.7.9). Catalysed by UTP--glucose-1-phosphate uridylyltransferase: A6048_11825.
  N-Acetyl-alpha-D-glucosamine 1-phosphate => UDP-N-acetyl-alpha-D-glucosamine. UTP + N-Acetyl-alpha-D-glucosamine 1-phosphate <=> Diphosphate + UDP-N-acetyl-alpha-D-glucosamine (R00416, EC 2.7.7.23). Catalysed by bifunctional UDP-N-acetylglucosamine pyrophosphorylase / glucosamine-1-phosphate N-acetyltransferase: glmU (A6048_11605).

Modules complete in this genome:
  dTDP-L-Rha biosynthesis, Glc-1P => dTDP-L-Rha (M00793)
